MapMan bin: Cellular respiration > glycolysis > methylglyoxal degradation > D-lactate dehydrogenase
Species: Setaria italica
Database: MapMan bin assignment (PLAZA 5.0)
Identifier: 2.1.2.4
Parent bin: Cellular respiration > glycolysis > methylglyoxal degradation

Genes assigned to this bin (1):
- Seita.2G041800
